Carbohydrate-active enzymes of one genome, by CAZy family (locus or protein name [GenBank protein]).
Glycoside Hydrolases (GH) in 65 proteins; GlycosylTransferases (GT) in 43 proteins; Polysaccharide Lyases (PL) in 1 proteins; Carbohydrate Esterases (CE) in 5 proteins; Carbohydrate-Binding Modules (CBM) in 13 proteins

GH1
  HJW80_04055 [QJM03337.1]
  HJW80_11345 [QJM04664.1]
  HJW80_05510 [QJM03610.1]
  HJW80_07975 (AscB) [QJM04065.1]
  HJW80_04575 [QJM03431.1]
  HJW80_05595 [QJM03627.1]
  HJW80_06700 [QJM03831.1]
  HJW80_17590 [QJM05812.1]
GH2
  HJW80_13290 [QJM05021.1]
  HJW80_26950 (LacZ) [QJM07750.1]
GH3
  HJW80_16295 (NagZ) [QJM05575.1]
  HJW80_08015 (BglX) [QJM04073.1]
GH4
  HJW80_15325 [QJM05395.1]
  HJW80_14565 [QJM05255.1]
  HJW80_00490 [QJM02666.1]
  HJW80_12845 [QJM04940.1]
  HJW80_00105 [QJM02599.1]
  HJW80_24065 [QJM06993.1]
  HJW80_23290 [QJM06851.1]
GH5+CBM35
  HJW80_05505 [QJM03609.1]
GH8
  HJW80_01160 [QJM02791.1]
  HJW80_01200 (BcsZ) [QJM02798.1]
GH13
  HJW80_00920 [QJM02746.1]
  HJW80_08800 (AmyA) [QJM04215.1]
  HJW80_12015 [QJM04791.1]
  HJW80_23280 (TreC) [QJM06849.1]
GH18
  HJW80_15500 [QJM05430.1]
GH19
  HJW80_14840 [QJM05307.1]
GH23
  HJW80_09420 (EmtA) [QJM04326.1]
  HJW80_06395 (MltF) [QJM03770.1]
  HJW80_03710 (MltC) [QJM03271.1]
  HJW80_22205 (SltY) [QJM06660.1]
  HJW80_24375 [QJM07050.1]
GH23+CBM50+CBM50
  HJW80_20955 (MltD) [QJM06434.1]
GH24
  HJW80_15965 [QJM05513.1]
GH31
  HJW80_00480 (YicI) [QJM02664.1]
  HJW80_17565 [QJM05807.1]
GH32
  HJW80_19425 [QJM06141.1]
  HJW80_04515 [QJM07403.1]
GH36
  HJW80_25610 [QJM07267.1]
GH37
  HJW80_09430 [QJM04328.1]
  HJW80_01265 (TreF) [QJM02809.1]
GH39
  HJW80_08330 [QJM04134.1]
GH42
  HJW80_19880 [QJM06229.1]
GH43
  HJW80_21540 [QJM06533.1]
GH43+CBM91
  HJW80_03615 [QJM03254.1]
  HJW80_22975 [QJM06796.1]
GH53
  HJW80_19885 [QJM06230.1]
GH77
  HJW80_01685 (MalQ) [QJM02890.1]
GH78
  HJW80_11745 [QJM04742.1]
GH102
  HJW80_05005 (MltA) [QJM03513.1]
GH103
  HJW80_05685 (MltB) [QJM03645.1]
GH105
  HJW80_08965 [QJM04241.1]
GH186
  HJW80_16510 (MdoG) [QJM05612.1]
  HJW80_11435 [QJM04682.1]
GHnc
  HJW80_00925 [QJM02747.1]
  HJW80_14620 [QJM05266.1]
  HJW80_27315 [QJM07807.1]
  HJW80_14405 (fragment) [QJM05228.1]
  HJW80_16340 (YceG) [QJM05583.1]
GT2
  HJW80_00790 [QJM02723.1]
  HJW80_00715 [QJM02708.1]
  HJW80_08425 [QJM04153.1]
  HJW80_16505 (MdoH) [QJM05611.1]
  HJW80_08325 [QJM04133.1]
  HJW80_00725 [QJM02710.1]
  HJW80_08435 [QJM04155.1]
  HJW80_01380 (ArnC) [QJM02831.1]
  HJW80_01140 (BcsA) [QJM02787.1]
  HJW80_24005 (PgaC) [QJM06981.1]
  HJW80_01190 (BcsA) [QJM07376.1]
GT4
  HJW80_00735 [QJM02712.1]
  HJW80_08350 [QJM04138.1]
  HJW80_08360 [QJM04140.1]
  HJW80_08430 [QJM04154.1]
  HJW80_08345 [QJM04137.1]
  HJW80_00730 [QJM02711.1]
  HJW80_08335 [QJM04135.1]
GT5
  HJW80_01635 (GlgA) [QJM02880.1]
GT9
  HJW80_00770 (RfaF) [QJM02719.1]
  HJW80_00740 (RfaQ) [QJM02713.1]
  HJW80_00765 (RfaC) [QJM02718.1]
  HJW80_00750 [QJM02715.1]
  HJW80_15605 [QJM07524.1]
GT19
  HJW80_21110 (LpxB) [QJM06457.1]
GT20
  HJW80_08950 (OtsA) [QJM04238.1]
GT26
  HJW80_25145 (RffM) [QJM07182.1]
GT28
  HJW80_21640 (MurG) [QJM06553.1]
GT30
  HJW80_00720 (WaaA) [QJM02709.1]
GT35
  HJW80_01640 (GlgP) [QJM02881.1]
  HJW80_01680 (MalP) [QJM02889.1]
GT51
  HJW80_02565 (MtgA) [QJM03059.1]
  HJW80_06565 (PbpC) [QJM03804.1]
  HJW80_21265 (MrcB) [QJM06486.1]
GT56
  HJW80_25155 [QJM07184.1]
GT73
  HJW80_00760 [QJM02717.1]
GT83
  HJW80_01395 (ArnT) [QJM02834.1]
GT111+GT8
  HJW80_08415 [QJM04151.1]
GT119
  HJW80_21645 (FtsW) [QJM06554.1]
  HJW80_18575 (MrdB) [QJM05978.1]
GT120
  HJW80_25150 (WzyE) [QJM07183.1]
GT121
  HJW80_00755 [QJM02716.1]
PL22
  HJW80_04480 [QJM03414.1]
CE4
  HJW80_12285 (PuuE) [QJM04840.1]
CE4+GH153
  HJW80_24000 (PgaB) [QJM06980.1]
CE8
  HJW80_17900 [QJM05873.1]
CE9
  HJW80_18415 (NagA) [QJM05956.1]
CE11
  HJW80_21610 (LpxC) [QJM06547.1]
CBM34+GH13
  HJW80_20335 (MalZ) [QJM06318.1]
CBM41+CBM48+GH13
  HJW80_21280 (PulA) [QJM06488.1]
CBM48+GH13
  HJW80_01620 (GlgB) [QJM02877.1]
  HJW80_01625 (GlgX) [QJM02878.1]
CBM50
  HJW80_09055 (MepM) [QJM04259.1]
  HJW80_04130 [QJM03350.1]
  HJW80_12640 (LysM) [QJM04904.1]
  HJW80_05330 (NlpD) [QJM03574.1]

The entry described above is Klebsiella pneumoniae B16KP0102.